Histidine metabolism in Lacinutrix himadriensis E4 9a
Subsystem of EMBL GEMs Lacinutrix himadriensis E4 9a, a genome-scale metabolic model of Lacinutrix himadriensis E4 9a. It holds 14 reactions and 12 genes.
The model file names no subsystems; reactions are grouped by the subsystem or pathway that their identifiers have in BiGG, VMH, KEGG or MetaCyc, so a group may be only a fragment of its pathway.

reaction | equation | compartment | EC | gene rule | PMID
Phosphoribosylpyrophosphate synthetase | ATP + Alpha-D-Ribose 5-phosphate <=> AMP + H+ + 5-Phospho-alpha-D-ribose 1-diphosphate | cytosol | 2.7.6.1 | WP_055443887.1 | -
ATP phosphoribosyltransferase | ATP + 5-Phospho-alpha-D-ribose 1-diphosphate => Diphosphate + 1-(5-Phosphoribosyl)-ATP | cytosol | 2.4.2.17 | WP_055444769.1 | -
Phosphoribosyl-ATP pyrophosphatase | H2O + 1-(5-Phosphoribosyl)-ATP => H+ + Diphosphate + 1-(5-Phosphoribosyl)-AMP | cytosol | 3.6.1.31 | WP_055444770.1 or WP_055444775.1 | -
Phosphoribosyl-AMP cyclohydrolase | H2O + 1-(5-Phosphoribosyl)-AMP => 1-(5-Phosphoribosyl)-5-[(5-phosphoribosylamino)methylideneamino]imidazole-4-carboxamide | cytosol | 3.5.4.19 | WP_055444770.1 or WP_055444775.1 | -
1-(5-phosphoribosyl)-5-[(5-phosphoribosylamino)methylideneamino)imidazole-4-carboxamide isomerase | 1-(5-Phosphoribosyl)-5-[(5-phosphoribosylamino)methylideneamino]imidazole-4-carboxamide <=> 5-[(5-phospho-1-deoxyribulos-1-ylamino)methylideneamino]-1-(5-phosphoribosyl)imidazole-4-carboxamide | cytosol | 5.3.1.16 | WP_055444774.1 | -
Imidazole-glycerol-3-phosphate synthase | L-Glutamine + 5-[(5-phospho-1-deoxyribulos-1-ylamino)methylideneamino]-1-(5-phosphoribosyl)imidazole-4-carboxamide => 5-Amino-1-(5-Phospho-D-ribosyl)imidazole-4-carboxamide + D-erythro-1-(Imidazol-4-yl)glycerol 3-phosphate + L-Glutamate + H+ | cytosol | 4.1.3.- | - | -
Imidazoleglycerol-phosphate dehydratase | D-erythro-1-(Imidazol-4-yl)glycerol 3-phosphate => H2O + 3-(Imidazol-4-yl)-2-oxopropyl phosphate | cytosol | 4.2.1.19 | WP_055444772.1 | -
Histidinol-phosphate transaminase | L-Glutamate + 3-(Imidazol-4-yl)-2-oxopropyl phosphate => 2-Oxoglutarate + L-Histidinol phosphate | cytosol | 2.6.1.9 | WP_055444771.1 | -
Histidinol-phosphatase | H2O + L-Histidinol phosphate => L-Histidinol + Phosphate | cytosol | 3.1.3.15 | WP_055444772.1 | -
Histidinol dehydrogenase | H2O + L-Histidinol + 2 NAD+ => 3 H+ + L-Histidine + 2 NADH | cytosol | 1.1.1.23 | WP_055444770.1 | -
Histidase r | L-Histidine => Ammonium + Urocanate | cytosol | 4.3.1.3 | WP_055444990.1 | -
Urocanase | H2O + Urocanate => 4-Imidazolone-5-propanoate | cytosol | 4.2.1.49 | WP_055444554.1 | -
Imidazolonepropionase | H2O + 4-Imidazolone-5-propanoate => H+ + N-Formimidoyl-L-glutamate | cytosol | 3.5.2.7 | WP_083478331.1 | -
Formimidoylglutamase | H+ + H2O + N-Formimidoyl-L-glutamate => L-Glutamate + Formamide | cytosol | 3.5.3.8 | WP_055444420.1 or WP_055444660.1 | -

Genes: WP_055444769.1, WP_055444420.1, WP_055444660.1, WP_055444990.1, WP_055444770.1, WP_055444772.1, WP_055444771.1, WP_083478331.1, WP_055444775.1, WP_055444774.1, WP_055443887.1, WP_055444554.1